5-methoxycarbonylmethyl-2-thiouridine-tRNA biosynthesis in Hypsizygus marmoreus

Class: tRNA modification. Proteins placed by automatic annotation (unreviewed entries).

Member: tRNA carboxymethyluridine synthase (EC 2.3.1.311). Genes: elp3 (Hypma_010660, A0A369JU68)
  uridine(34) in tRNA + acetyl-CoA + S-adenosyl-L-methionine + H2O = 5-(carboxymethyl)uridine(34) in tRNA + 5'-deoxyadenosine + L-methionine + CoA + 2 H(+) [RHEA:61020]
Other members. Genes: NCS6 (Hypma_003989, A0A369J2P7), URM1 (Hypma_013460, A0A369JDP3), Elp2 (Hypma_010265, A0A369JQC9), UBA4 (Hypma_007435, A0A369JU45), IKBKAP (Hypma_007386, A0A369JWZ0), ctu2 (Hypma_006597, A0A369K157), Hypma_015473 (A0A369K4M0), elp6 (Hypma_004374, A0A369K601), elp4 (Hypma_015328, A0A369KDV1)
